A KEGG organism pathway
Organism: Mastomys coucha (southern multimammate mouse) (Eukaryotes > Animals > Mammals > Rodents)
Projected from a reference pathway through KEGG orthologs, so not all of it need apply to this organism.

## Interactions and regulation (reference wiring, genes placed by orthology)
Key: -> activation, -| inhibition, => induced expression, =| repressed expression, --- binding, -+- dissociation, ..> indirect effect, -/- lost interaction, ... state change.
4-Aminobutanoate -> Gabra2 group (Gabra2, Gabra4, Gabra6, Gabra1, Gabra3, Gabra5, Gabrb1, Gabrb2, Gabrb3, Gabrg1, Gabrg2, Gabrg3, Gabrd, Gabre, Gabrq, Gabrp, Gabrr3, Gabrr2, Gabrr1); Gabbr1/Gabbr2
Gabbr1/Gabbr2 -> Gnai2 group (Gnai2, Gnai3, Gnao1, Gnb1, Gnb2, Gnb3, Gnb4, Gnb5, Gng2, Gng3, Gng4, Gng5, Gng7, Gng8, Gng10, Gng11, Gng14, Gng12, Gng13, Gngt1, Gngt2, 116097497 [GNAI])
Gnai2 group -> Kcnj6
Morphine sulfate (USP)/Morphine hydrochloride hydrate (JP19)/Morphine (BAN) -> Oprm1
Oprm1 -> Gnai2 group
Gnai2 group -> Kcnj3 group (Kcnj3, Kcnj6, Kcnj9, Kcnj5)
Gnai2 group -| Adcy1 group (Adcy1, Adcy2, Adcy3, Adcy4, Adcy5, Adcy6, Adcy7, Adcy8, Adcy9); Cacna1b/116067850 [CACNA1A]
Adcy1 group -> 3',5'-Cyclic AMP
3',5'-Cyclic AMP -> Prkaca/Prkacb
Grk3 group (Grk3, Grk2, Grk4, Grk6, Grk5) -> Oprm1 (phosphorylation)
Oprm1 -> 116091495 [GNAS]/116091496 [GNAS]
Gnai2 group -> Adcy1 group
Prkaca/Prkacb -> Gnai2 group (phosphorylation)
116091495 [GNAS]/116091496 [GNAS] -> Adcy1 group
Dopamine -> Drd1
Drd1 -> 116091495 [GNAS]/116091496 [GNAS]
Arrb2/Arrb1 --- Oprm1
Prkca/Prkcb/Prkcg -> Adcy1 group
Prkca/Prkcb/Prkcg -> Gnai2 group (phosphorylation)
Adenosine -> Adora1

## Genes
Grk3 (116068187): beta-adrenergic receptor kinase 2 isoform X1 [K00910; EC 2.7.11.15]
Grk2 (116103332): beta-adrenergic receptor kinase 1 [K00910; EC 2.7.11.15]
Prkca (116076783): protein kinase C alpha type isoform X1 [K02677; EC 2.7.11.13]
Drd1 (116082435): D(1A) dopamine receptor [K04144]
Oprm1 (116077906): mu-type opioid receptor [K04215]
Adora1 (116099441): adenosine receptor A1 isoform X1 [K04265]
116067850: voltage-dependent calcium channel P/Q type alpha-1A [K04344]
Prkaca (116069698): cAMP-dependent protein kinase catalytic subunit alpha isoform X1 [K04345; EC 2.7.11.11]
Prkacb (116093928): cAMP-dependent protein kinase catalytic subunit beta isoform X1 [K04345; EC 2.7.11.11]
Gng14 (116069754): putative guanine nucleotide-binding protein G(I)/G(S)/G(O) subunit gamma-14 [K04347]
Gng12 (116099017): guanine nucleotide-binding protein G(I)/G(S)/G(O) subunit gamma-12 [K04347]
Arrb2 (116077020): beta-arrestin-2 isoform X1 [K04439]
Arrb1 (116102626): beta-arrestin-1 isoform X1 [K04439]
Gnao1 (116069889): guanine nucleotide-binding protein G(o) subunit alpha isoform X1 [K04534]
Gnb1 (116097142): guanine nucleotide-binding protein G(I)/G(S)/G(T) subunit beta-1 [K04536]
Gnb2 (116068597): guanine nucleotide-binding protein G(I)/G(S)/G(T) subunit beta-2 [K04537]
Gnb4 (116095064): guanine nucleotide-binding protein subunit beta-4 [K04538]
Gnb5 (116073026): guanine nucleotide-binding protein subunit beta-5 [K04539]
Gng3 (116103521): guanine nucleotide-binding protein G(I)/G(S)/G(O) subunit gamma-3 [K04540]
Gng4 (116082206): guanine nucleotide-binding protein G(I)/G(S)/G(O) subunit gamma-4 [K04541]
Gng5 (116093923): guanine nucleotide-binding protein G(I)/G(S)/G(O) subunit gamma-5 [K04542]
Gng7 (116076327): guanine nucleotide-binding protein G(I)/G(S)/G(O) subunit gamma-7 [K04543]
Gng8 (116101712): guanine nucleotide-binding protein G(I)/G(S)/G(O) subunit gamma-8 [K04544]
Gng10 (116096080): guanine nucleotide-binding protein G(I)/G(S)/G(O) subunit gamma-10 [K04545]
Gng11 (116098540): guanine nucleotide-binding protein G(I)/G(S)/G(O) subunit gamma-11 [K04546]
Gng13 (116078416): guanine nucleotide-binding protein G(I)/G(S)/G(O) subunit gamma-13 [K04547]
Gngt1 (116097985): guanine nucleotide-binding protein G(T) subunit gamma-T1 [K04548]
Gngt2 (116078231): guanine nucleotide-binding protein G(I)/G(S)/G(O) subunit gamma-T2 [K04549]
Gabbr1 (116074244): gamma-aminobutyric acid type B receptor [K04615]
Gabbr2 (116095975): gamma-aminobutyric acid type B receptor [K04615]
Gnai2 (116072321): guanine nucleotide-binding protein G(i) subunit alpha-2 [K04630]
Gnai3 (116093617): guanine nucleotide-binding protein G(i) subunit alpha [K04630]
116097497: guanine nucleotide-binding protein G(i) subunit alpha-1 [K04630]
116091495: guanine nucleotide-binding protein G(s) subunit alpha isoforms short isoform X1 [K04632]
116091496: neuroendocrine secretory protein 55 [K04632]
Cacna1b (116089786): voltage-dependent N-type calcium channel subunit alpha-1B isoform X1 [K04849]
Kcnj3 (116090184): G protein-activated inward rectifier potassium channel 1 isoform X1 [K04997]
Kcnj5 (116073438): G protein-activated inward rectifier potassium channel 4 [K04999]
Kcnj6 (116086174): G protein-activated inward rectifier potassium channel 2 isoform X1 [K05000]
Kcnj9 (116103700): G protein-activated inward rectifier potassium channel 3 [K05002]
Gabra2 (116071164): gamma-aminobutyric acid receptor subunit alpha [K05175]
Gabra4 (116071170): gamma-aminobutyric acid receptor subunit alpha [K05175]
Gabra6 (116077108): gamma-aminobutyric acid receptor subunit alpha [K05175]
Gabra1 (116078000): gamma-aminobutyric acid receptor subunit alpha [K05175]
Gabra3 (116085829): gamma-aminobutyric acid receptor subunit alpha [K05175]
Gabra5 (116102308): gamma-aminobutyric acid receptor subunit alpha [K05175]
Gabrb1 (116071171): gamma-aminobutyric acid receptor subunit beta-1 isoform X1 [K05181]
Gabrb2 (116076803): gamma-aminobutyric acid receptor subunit beta-2 [K05181]
Gabrb3 (116102310): gamma-aminobutyric acid receptor subunit beta-3 isoform X1 [K05181]
Gabrd (116095713): gamma-aminobutyric acid receptor subunit delta [K05184]
Gabre (116085848): gamma-aminobutyric acid receptor subunit epsilon [K05185]
Gabrg1 (116071157): gamma-aminobutyric acid receptor subunit gamma [K05186]
Gabrg2 (116077141): gamma-aminobutyric acid receptor subunit gamma [K05186]
Gabrg3 (116102304): gamma-aminobutyric acid receptor subunit gamma [K05186]
Gabrp (116078069): gamma-aminobutyric acid receptor subunit pi [K05189]
Gabrr3 (116086480): gamma-aminobutyric acid receptor subunit rho [K05190]
Gabrr2 (116087986): gamma-aminobutyric acid receptor subunit rho [K05190]
Gabrr1 (116088982): gamma-aminobutyric acid receptor subunit rho [K05190]
Gabrq (116068965): gamma-aminobutyric acid receptor subunit theta [K05192]
Gnb3 (116099581): guanine nucleotide-binding protein G(I)/G(S)/G(T) subunit beta-3 isoform X1 [K07825]
Gng2 (116085348): guanine nucleotide-binding protein G(I)/G(S)/G(O) subunit gamma-2 [K07826]
Adcy1 (116069116): adenylate cyclase type 1 [K08041; EC 4.6.1.1]
Adcy2 (116083593): adenylate cyclase type 2 isoform X1 [K08042; EC 4.6.1.1]
Adcy3 (116079663): adenylate cyclase type 3 isoform X1 [K08043; EC 4.6.1.1]
Adcy4 (116084111): adenylate cyclase type 4 isoform X1 [K08044; EC 4.6.1.1]
Adcy5 (116085856): adenylate cyclase type 5 [K08045; EC 4.6.1.1]
Adcy6 (116079067): adenylate cyclase type 6 [K08046; EC 4.6.1.1]
Adcy7 (116069817): adenylate cyclase type 7 isoform X1 [K08047; EC 4.6.1.1]
Adcy8 (116082049): adenylate cyclase type 8 isoform X1 [K08048; EC 4.6.1.1]
Adcy9 (116084214): adenylate cyclase type 9 isoform X1 [K08049; EC 4.6.1.1]
Grk4 (116070002): G protein-coupled receptor kinase 4 isoform X1 [K08291; EC 2.7.11.16]
Grk6 (116082800): G protein-coupled receptor kinase 6 isoform X1 [K08291; EC 2.7.11.16]
Grk5 (116104072): G protein-coupled receptor kinase 5 isoform X1 [K08291; EC 2.7.11.16]
Pde4c (116069487): cAMP-specific 3',5'-cyclic phosphodiesterase 4C isoform X1 [K13293; EC 3.1.4.53]
Pde4a (116072743): cAMP-specific 3',5'-cyclic phosphodiesterase 4A [K13293; EC 3.1.4.53]
Pde4d (116083184): cAMP-specific 3',5'-cyclic phosphodiesterase 4D isoform X1 [K13293; EC 3.1.4.53]
Pde4b (116096305): cAMP-specific 3',5'-cyclic phosphodiesterase 4B isoform X1 [K13293; EC 3.1.4.53]
Pde3b (116102827): cGMP-inhibited 3',5'-cyclic phosphodiesterase B [K13296; EC 3.1.4.17]
Pde11a (116090341): dual 3',5'-cyclic-AMP and -GMP phosphodiesterase 11A [K13298; EC 3.1.4.17, 3.1.4.35]
Pde1b (116080898): calcium/calmodulin-dependent 3',5'-cyclic nucleotide phosphodiesterase 1B isoform X1 [K13755; EC 3.1.4.17]
Pde1a (116090374): calcium/calmodulin-dependent 3',5'-cyclic nucleotide phosphodiesterase 1A isoform X1 [K13755; EC 3.1.4.17]
Pde1c (116098968): calcium/calmodulin-dependent 3',5'-cyclic nucleotide phosphodiesterase 1C isoform X1 [K13755; EC 3.1.4.17]
Slc32a1 (116091309): vesicular inhibitory amino acid transporter [K15015]
Pde2a (116102670): cGMP-dependent 3',5'-cyclic phosphodiesterase isoform X1 [K18283; EC 3.1.4.17]
Pde7a (116094978): high affinity cAMP-specific 3',5'-cyclic phosphodiesterase 7A isoform X1 [K18436; EC 3.1.4.53]
Pde7b (116097819): cAMP-specific 3',5'-cyclic phosphodiesterase 7B isoform X1 [K18436; EC 3.1.4.53]
Pde8b (116083800): high affinity cAMP-specific and IBMX-insensitive 3',5'-cyclic phosphodiesterase 8B isoform X1 [K18437; EC 3.1.4.53]
Pde8a (116102479): high affinity cAMP-specific and IBMX-insensitive 3',5'-cyclic phosphodiesterase 8A isoform X1 [K18437; EC 3.1.4.53]
Pde10a (116077153): cAMP and cAMP-inhibited cGMP 3',5'-cyclic phosphodiesterase 10A isoform X1 [K18438; EC 3.1.4.17, 3.1.4.35]
Pde3a (116099752): cGMP-inhibited 3',5'-cyclic phosphodiesterase A isoform X1 [K19021; EC 3.1.4.17]
Prkcb (116102917): protein kinase C beta type isoform X1 [K19662; EC 2.7.11.13]
Prkcg (116101512): protein kinase C gamma type isoform X1 [K19663; EC 2.7.11.13]

This pathway is Morphine addiction - Mastomys coucha (southern multimammate mouse).
KEGG pathway mcoc05032
Class: Human Diseases > Substance dependence
